KBase model GCF_000316665.1: Carbon fixation in photosynthetic organisms
Organism: Rivularia sp. PCC 7116
6 reactions and 9 genes.
The model file names no subsystems; reactions are grouped by the subsystem or pathway that their identifiers have in BiGG, VMH, KEGG or MetaCyc, so a group may be only a fragment of its pathway.

1. ATP:D-ribulose-5-phosphate 1-phosphotransferase, EC 2.7.1.19
   ATP + D-Ribulose5-phosphate <-> ADP + H+ + D-Ribulose 1,5-bisphosphate  (cytosol)
   Genes: RIV7116_RS13710

2. 3-phospho-D-glycerate carboxy-lyase (dimerizing; D-ribulose-1,5-bisphosphate-forming), EC 4.1.1.39
   H2O + CO2 + D-Ribulose 1,5-bisphosphate <-> 2 H+ + 2 3-Phosphoglycerate  (cytosol)
   Genes: RIV7116_RS16770 or RIV7116_RS16760

3. Sedoheptulose 1,7-bisphosphate D-glyceraldehyde-3-phosphate-lyase, EC 4.1.2.-, 4.1.2.13
   Sedoheptulose 1,7-bisphosphate <-> Glycerone-phosphate + D-Erythrose4-phosphate  (cytosol)
   Genes: RIV7116_RS02165 or RIV7116_RS19660

4. D-Fructose 6-phosphate:D-glyceraldehyde-3-phosphate glycolaldehyde transferase, EC 2.2.1.1
   D-fructose-6-phosphate + Glyceraldehyde3-phosphate <-> D-Xylulose5-phosphate + D-Erythrose4-phosphate  (cytosol)
   Genes: RIV7116_RS15180 and RIV7116_RS17525

5. Sedoheptulose 1,7-bisphosphate 1-phosphohydrolase, EC 3.1.3.11, 3.1.3.37
   H2O + Sedoheptulose 1,7-bisphosphate -> Phosphate + Sedoheptulose7-phosphate  (cytosol)
   Genes: RIV7116_RS07135

6. D-fructose-6-phosphate D-erythrose-4-phosphate-lyase (adding phosphate; acetyl-phosphate-forming), EC 4.1.2.22
   Phosphate + D-fructose-6-phosphate -> H2O + Acetylphosphate + D-Erythrose4-phosphate  (cytosol)
   Genes: RIV7116_RS09750